ecModel_batch_improved (Yeast-Species-GEMs, ec_Komagataella_pastoris_GEM), a genome-scale metabolic model of Komagataella phaffii GS115: subsystems with one or two reactions

1. urea carboxylase, EC 3.5.1.54, 6.3.4.6
   ATP + bicarbonate + urea -> ADP + H+ + phosphate + urea-1-carboxylic acid  (cytoplasm)
   Genes: PAS_chr4_0173
2. allophanate hydrolase, EC 3.5.1.54, 6.3.4.6
   3 H+ + H2O + urea-1-carboxylic acid -> 2 ammonium + 2 CO2  (cytoplasm)
   Genes: PAS_chr4_0173
Subsystem: Atrazine degradation

1. alpha 1,2-mannosyltransferase, EC 2.4.1.-
   beta-D-mannosyldiacetylchitobiosyldiphosphodolichol + GDP-alpha-D-mannose -> alpha-D-mannosyl-beta-D-mannosyldiacetylchitobiosyldiphosphodolichol + GDP + H+  (Golgi)
   Genes: PAS_chr1-4_0050 or PAS_chr3_0215 or PAS_chr2-2_0105 or PAS_chr2-2_0201
2. beta-1,4 mannosyltransferase (No1)
   GDP-alpha-D-mannose + N,N'-diacetylchitobiosyldiphosphodolichol + 1.7147e-08 prot_C4R1N8 -> beta-D-mannosyldiacetylchitobiosyldiphosphodolichol + GDP  (cytoplasm)
   Genes: PAS_chr2-1_0759
Subsystem: Various types of N-glycan biosynthesis

1. glutamate 5-kinase, EC 2.7.2.11
   ATP + L-glutamate -> ADP + L-gamma-glutamyl phosphate  (cytoplasm)
   Genes: PAS_chr3_0295
2. glutamate-5-semialdehyde dehydrogenase (No1)
   H+ + L-gamma-glutamyl phosphate + NADPH + 3.1271e-06 prot_C4R8J8 -> L-glutamic 5-semialdehyde + NADP(+) + phosphate  (cytoplasm)
   Genes: PAS_chr4_0665
Subsystem: Carbapenem biosynthesis

1. hydrogen peroxide reductase (thioredoxin), EC 1.11.1.15
   hydrogen peroxide + TRX1 -> 2 H2O + TRX1 disulphide  (peroxisome)
   Genes: PAS_chr4_0284 and PAS_chr1-4_0659
Subsystem: Sulfur relay system

1. acid phosphatase (secreted) (No1)
   FMN [extracellular] + H2O [extracellular] + 6.7999e-09 prot_C4QZN1 [cytoplasm] -> phosphate [extracellular] + riboflavin [extracellular]
   Genes: PAS_chr2-1_0103
Subsystem: Cell cycle - yeast